L-rhamnose degradation in Sebaldella termitidis ATCC 33386

Class: Carbohydrate degradation. Proteins placed by automatic annotation (unreviewed entries).

Sub-pathway: glycerone phosphate from L-rhamnose
Step 1 of 3: L-rhamnose isomerase (EC 5.3.1.14). Genes: rhaA (Sterm_3787, D1AFZ5)
  L-rhamnopyranose = L-rhamnulose [RHEA:23160]
Step 3 of 3: rhamnulose-1-phosphate aldolase (EC 4.1.2.19). Genes: rhaD (Sterm_3785, D1ARY3)
  L-rhamnulose 1-phosphate = (S)-lactaldehyde + dihydroxyacetone phosphate [RHEA:19689]
